Organism: Ramlibacter tataouinensis TTB310. Proteins placed by automatic annotation (unreviewed entries).

Member: glycine hydroxymethyltransferase (EC 2.1.2.1). Genes: glyA (Rta_15320, F5Y4W7)
  (6R)-5,10-methylene-5,6,7,8-tetrahydrofolate + glycine + H2O = (6S)-5,6,7,8-tetrahydrofolate + L-serine [RHEA:15481]
Member: methylenetetrahydrofolate reductase (NADH) (EC 1.5.1.54); methylenetetrahydrofolate reductase [NAD(P)H] (EC 1.5.1.20). Genes: metF (Rta_06930, F5XX12)
  (6S)-5-methyl-5,6,7,8-tetrahydrofolate + NAD(+) = (6R)-5,10-methylene-5,6,7,8-tetrahydrofolate + NADH + H(+) [RHEA:19821]
Member: methylenetetrahydrofolate dehydrogenase (NADP(+)) (EC 1.5.1.5); methenyltetrahydrofolate cyclohydrolase (EC 3.5.4.9). Genes: folD (Rta_18640, F5XWK1)
  (6R)-5,10-methylene-5,6,7,8-tetrahydrofolate + NADP(+) = (6R)-5,10-methenyltetrahydrofolate + NADPH [RHEA:22812]
  (6R)-5,10-methenyltetrahydrofolate + H2O = (6R)-10-formyltetrahydrofolate + H(+) [RHEA:23700]

Pathway: tetrahydrofolate interconversion (one-carbon metabolism) in Ramlibacter tataouinensis TTB310.
